Organism: Colletotrichum shisoi. Proteins placed by automatic annotation (unreviewed entries).

Sub-pathway: 5-aminolevulinate from glycine
Step 1 of 1: 5-aminolevulinate synthase (EC 2.3.1.37). Genes: Alv-1 (CSHISOI_02571, A0A5Q4C0Q1)
  succinyl-CoA + glycine + H(+) = 5-aminolevulinate + CO2 + CoA [RHEA:12921]

Sub-pathway: coproporphyrinogen-III from 5-aminolevulinate
Step 1 of 4: porphobilinogen synthase (EC 4.2.1.24). Genes: HEM2 (CSHISOI_10144, A0A5Q4BER7)
  2 5-aminolevulinate = porphobilinogen + 2 H2O + H(+) [RHEA:24064]
Step 2 of 4: hydroxymethylbilane synthase (EC 2.5.1.61). Genes: Pda-1 (CSHISOI_00041, A0A5Q4CC29)
  4 porphobilinogen + H2O = hydroxymethylbilane + 4 NH4(+) [RHEA:13185]
Step 4 of 4: uroporphyrinogen decarboxylase (EC 4.1.1.37). Genes: Hem12 (CSHISOI_02297, A0A5Q4C2P4)
  uroporphyrinogen III + 4 H(+) = coproporphyrinogen III + 4 CO2 [RHEA:19865]
  uroporphyrinogen I + 4 H(+) = coproporphyrinogen I + 4 CO2 [RHEA:31239]

Sub-pathway: protoporphyrin-IX from protoporphyrinogen-IX
Step 1 of 1: protoporphyrinogen oxidase (EC 1.3.3.4). Genes: Hem14 (CSHISOI_08363, A0A5Q4BJH2)
  protoporphyrinogen IX + 3 O2 = protoporphyrin IX + 3 H2O2 [RHEA:25576]

Not placed at a step:
Other members. Genes: Ups1 (CSHISOI_10956, A0A5Q4BBA4), Hem13 (CSHISOI_04039, A0A5Q4BYH4)

Pathway: protoporphyrin-IX biosynthesis (porphyrin-containing compound metabolism) in Colletotrichum shisoi.
